Pathway: Hippo signaling pathway - Balaenoptera acutorostrata scammoni (minke whale)
KEGG pathway bacu04390
Organism: Balaenoptera acutorostrata scammoni (minke whale) (Eukaryotes > Animals > Mammals > Artiodactyla)
Projected from a reference pathway through KEGG orthologs, so not all of it need apply to this organism.
Class: Environmental Information Processing > Signal transduction

## Interactions and regulation (reference wiring, genes placed by orthology)
* CRB2/CRB1 binds CRB2/CRB1.
* CDH1 binds CDH1.
* PARD3 binds PARD6A group (PARD6A, PARD6B, PARD6G, 103002939 [PARD6]).
* PARD6A group binds PRKCZ/PRKCI.
* PATJ binds PALS1.
* PALS1 binds AMOT.
* AMOT binds YAP1/WWTR1.
* WTIP/AJUBA/LIMD1 inhibits SAV1 and LATS2/LATS1.
* LATS2/LATS1 inhibits YAP1/WWTR1 by phosphorylation.
* The complex of LLGL1/LLGL2 + SCRIB + DLG1 group (DLG1, DLG2, DLG3, DLG4, DLG5) indirectly inhibits YAP1/WWTR1.
* The complex of WWC1 + NF2 + FRMD1/FRMD6 indirectly activates STK3.
* STK3 activates LATS2/LATS1 and MOB1A/MOB1B by phosphorylation.
* BTRC/FBXW11 inhibits YAP1/WWTR1.
* CSNK1D/CSNK1E inhibits YAP1/WWTR1.
* The complex of YAP1/WWTR1 + TP73 induces expression of BBC3.
* The complex of YAP1/WWTR1 + TEAD2 group (TEAD2, TEAD1, TEAD3, TEAD4) induces expression of CCN2 and GLI2.
* TGFB1/TGFB2/TGFB3 activates TGFBR1/TGFBR2.
* TGFBR1/TGFBR2 activates SMAD2/SMAD3 by phosphorylation.
* SMAD2/SMAD3 activates BMPR1A/BMPR1B/BMPR2 and SMAD1 by phosphorylation.
* SMAD2/SMAD3 binds SMAD4.
* BMPR1A/BMPR1B/BMPR2 activates SMAD1 by phosphorylation.
* SMAD1 binds SMAD4.
* The complex of SMAD7 + YAP1 inhibits TGFBR1/TGFBR2 and SMAD2/SMAD3.
* RASSF6 inhibits STK3.
* RASSF1 activates STK3.
* PPP2CB group (PPP2CB, PPP2CA, PPP2R1A, PPP2R1B, PPP2R2C, PPP2R2B, PPP2R2D, PPP2R2A, 103019215 [PPP2C], LOC130708415) inhibits STK3 by dephosphorylation.
* PPP2CB group activates YAP1/WWTR1 by dephosphorylation.
* The complex of PPP1CB group (PPP1CB, PPP1CA, PPP1CC, 103008250 [PPP1C]) + TP53BP2 activates YAP1/WWTR1 by dephosphorylation.
* YAP1/WWTR1 induces expression of AREG, BIRC5, AFP, ITGB2 and FGF1.
* The complex of SMAD4 + YAP1/WWTR1 + SMAD2/SMAD3 induces expression of SMAD7, SERPINE1 and CCN2.
* BMP2 group (BMP2, BMP4, BMP5, BMP6, BMP7, BMP8B, GDF5, GDF6, AMH, 103000722 [BMP8], LOC103008528, 103014954 [BMP8], LOC103020685, 103004708 [GDF7]) activates BMPR1A/BMPR1B/BMPR2.
* WNT1 group (WNT1, WNT2, WNT2B, WNT3, WNT3A, WNT4, WNT5A, WNT5B, WNT6, WNT7B, WNT7A, WNT8A, WNT8B, WNT9A, WNT9B, WNT10A, WNT10B, WNT11, WNT16) activates FZD7 group (FZD7, FZD1, FZD2, FZD3, FZD4, FZD6, FZD10, FZD9).
* FZD7 group activates DVL2/DVL1/DVL3.
* The complex of CSNK1D/CSNK1E + DVL2/DVL1/DVL3 inhibits GSK3B.
* GSK3B inhibits the complex of CTNNB1 + APC/APC2 + AXIN1/AXIN2 by phosphorylation.
* The complex of WWTR1 + YWHAQ group (YWHAQ, YWHAZ, YWHAB, YWHAE, YWHAH, YWHAG, 103010322 [YWHAB_Q_Z], 103011078 [YWHAG_H]) inhibits CSNK1D/CSNK1E.
* CTNNB1 activates TCF7 group (TCF7, TCF7L1, TCF7L2, LEF1).
* The complex of SMAD1 + SMAD4 + YAP1 induces expression of ID1 and ID2.
* The complex of TCF7 group + TEAD2 group + YAP1 induces expression of AXIN1/AXIN2, NKD2/NKD1, MYC, CCND1/CCND2/CCND3, SOX2, SNAI2 and BIRC3/BIRC2/BIRC5.
* ACTG1/ACTB indirectly activates STK3.
* CTNNA2 group (CTNNA2, CTNNA3, CTNNA1, LOC102997240) activates YWHAQ group.
* YWHAQ group binds YAP1/WWTR1.

## Genes
* WNT2 (103003752): Wnt family member 2 [K00182]
* WNT2B (103013943): Wnt family member 2B [K00182]
* WNT3 (103015001): Wnt family member 3 [K00312]
* WNT3A (103020927): Wnt family member 3A [K00312]
* WNT4 (103009300): Wnt family member 4 [K00408]
* WNT5A (103001360): protein Wnt-5a-like [K00444]
* WNT5B (103020226): Wnt family member 5B [K00444]
* WNT6 (102997453): Wnt family member 6 [K00445]
* WNT7B (103004744): Wnt family member 7B [K00572]
* WNT7A (103016619): protein Wnt-7a-like [K00572]
* WNT8A (103004198): Wnt family member 8A [K00714]
* WNT8B (103014029): Wnt family member 8B [K00714]
* WNT9A (103012928): Wnt family member 9A [K01064]
* WNT9B (103020386): Wnt family member 9B [K01064]
* WNT10A (103000687): Wnt family member 10A [K01357]
* WNT10B (103016899): Wnt family member 10B [K01357]
* WNT11 (103016115): Wnt family member 11 [K01384]
* WNT16 (103018475): Wnt family member 16 [K01558]
* APC (103001169): APC, WNT signaling pathway regulator [K02085]
* APC2 (103014178): APC2, WNT signaling pathway regulator [K02085]
* CTNNB1 (103019097): catenin beta 1 [K02105]
* AXIN1 (103006014): axin 1 [K02157]
* FZD2 (102998345): frizzled class receptor 2 [K02235]
* FZD3 (103010053): frizzled class receptor 3 [K02329]
* DVL2 (103001138): segment polarity protein dishevelled [K02353]
* DVL1 (103006135): segment polarity protein dishevelled [K02353]
* DVL3 (103009589): segment polarity protein dishevelled [K02353]
* FZD4 (103020165): frizzled class receptor 4 [K02354]
* FZD6 (102999603): frizzled class receptor 6 [K02376]
* FZD7 (103008493): frizzled class receptor 7 [K02432]
* FZD1 (103019298): frizzled class receptor 1 [K02432]
* TCF7 (103018264): transcription factor 7 (T-cell specific, HMG-box) [K02620]
* FZD10 (103006051): frizzled class receptor 10 [K02842]
* FZD9 (103015505): frizzled class receptor 9 [K02842]
* GSK3B (102998893): glycogen synthase kinase 3 beta [K03083; EC 2.7.11.26]
* WNT1 (103017176): Wnt family member 1 [K03209]
* NKD2 (103011896): naked cuticle homolog 2 [K03213]
* NKD1 (103017957): naked cuticle homolog 1 [K03213]
* BTRC (103003148): beta-transducin repeat containing E3 ubiquitin protein ligase [K03362]
* FBXW11 (103005978): F-box and WD repeat domain containing 11 [K03362]
* PPP2R1A (103017366): serine/threonine-protein phosphatase 2A 65 kDa regulatory subunit A alpha isoform-like [K03456]
* PPP2R1B (103019457): protein phosphatase 2 scaffold subunit Abeta [K03456]
* SERPINE1 (103019421): serpin family E member 1 [K03982]
* PARD3 (103004935): par-3 family cell polarity regulator [K04237]
* PPP2R2C (103001451): protein phosphatase 2 regulatory subunit Bgamma [K04354]
* PPP2R2B (103003377): protein phosphatase 2 regulatory subunit Bbeta [K04354]
* PPP2R2D (103015446): protein phosphatase 2 regulatory subunit Bdelta [K04354]
* PPP2R2A (103020854): protein phosphatase 2 regulatory subunit Balpha [K04354]
* MYC (103016933): v-myc avian myelocytomatosis viral oncogene homolog [K04377]
* PPP2CB (103000342): protein phosphatase 2 catalytic subunit beta [K04382; EC 3.1.3.16]
* PPP2CA (103018989): protein phosphatase 2 catalytic subunit alpha [K04382; EC 3.1.3.16]
* 103019215: serine/threonine-protein phosphatase 2A catalytic subunit alpha isoform-like [K04382; EC 3.1.3.16]
* LOC130708415 (130708415): serine/threonine-protein phosphatase 2A catalytic subunit [K04382; EC 3.1.3.16]
* AXIN2 (103006133): axin 2 [K04385]
* TGFBR2 (103005777): transforming growth factor beta receptor 2 [K04388; EC 2.7.11.30]
* STK3 (103012811): serine/threonine kinase 3 [K04412]
* TCF7L1 (103010166): transcription factor 7 like 1 [K04490]
* TCF7L2 (103010923): transcription factor 7 like 2 [K04491]
* LEF1 (103020844): lymphoid enhancer binding factor 1 [K04492]
* SMAD2 (103005078): SMAD family member 2 [K04500]
* SMAD4 (103014916): SMAD family member 4 [K04501]
* CCND1 (103013404): cyclin D1 [K04503]
* BMP4 (103010740): bone morphogenetic protein 4 [K04662]
* BMP5 (103017575): bone morphogenetic protein 5 [K04663]
* GDF5 (103019914): growth differentiation factor 5 [K04664]
* AMH (103010465): anti-Mullerian hormone [K04665]
* AMH (130707081): anti-mullerian hormone [K04665]
* BMPR2 (103010629): bone morphogenetic protein receptor type 2 [K04671; EC 2.7.11.30]
* BMPR1A (103004489): bone morphogenetic protein receptor type 1A [K04673; EC 2.7.11.30]
* TGFBR1 (102999446): transforming growth factor beta receptor 1 [K04674; EC 2.7.11.30]
* SMAD1 (103003162): SMAD family member 1 [K04676]
* ID1 (103019726): inhibitor of DNA binding 1, HLH protein [K04680]
* CDH1 (102999370): cadherin 1 [K05689]
* LOC102997240 (102997240): catenin alpha [K05691]
* CTNNA2 (103008224): catenin alpha 2 [K05691]
* CTNNA3 (103012066): catenin (cadherin-associated protein), alpha 3 [K05691]
* CTNNA1 (103017413): catenin alpha 1 [K05691]
* ACTG1 (103005004): actin gamma 1 [K05692]
* ACTB (103015338): actin beta [K05692]
* SNAI2 (103011482): snail family transcriptional repressor 2 [K05706]
* PRKCI (103003679): protein kinase C iota [K06069; EC 2.7.11.13]
* PALS1 (103003701): membrane palmitoylated protein 5 [K06091]
* PATJ (103011460): PATJ, crumbs cell polarity complex component [K06092]
* 103002939: partitioning defective 6 homolog beta-like [K06093]
* PARD6A (103010954): par-6 family cell polarity regulator alpha [K06093]
* PARD6B (103020250): par-6 family cell polarity regulator beta [K06093]
* PARD6G (103021121): par-6 family cell polarity regulator gamma [K06093]
* LLGL1 (103000713): LLGL1, scribble cell polarity complex component [K06094]
* LLGL2 (103012538): LLGL2, scribble cell polarity complex component [K06094]
* PPP1CB (103000500): protein phosphatase 1 catalytic subunit beta [K06269; EC 3.1.3.16]
* 103008250: serine/threonine-protein phosphatase PP1-gamma catalytic subunit B-like [K06269; EC 3.1.3.16]
* PPP1CA (103008309): protein phosphatase 1 catalytic subunit alpha [K06269; EC 3.1.3.16]
* PPP1CC (103017316): protein phosphatase 1 catalytic subunit gamma [K06269; EC 3.1.3.16]
* ITGB2 (103008120): integrin subunit beta 2 [K06464]
* YWHAE (103002120): tyrosine 3-monooxygenase/tryptophan 5-monooxygenase activation protein epsilon [K06630]
* MOB1A (102999316): MOB kinase activator 1 [K06685]
* MOB1B (103014991): MOB kinase activator 1 [K06685]
* CCN2 (103008494): connective tissue growth factor [K06827]
* BIRC5 (103012250): baculoviral IAP repeat containing 5 [K08731]
* LATS2 (103012525): large tumor suppressor kinase 2 [K08791; EC 2.7.11.1]
* LATS1 (103020114): large tumor suppressor kinase 1 [K08791; EC 2.7.11.1]
* CSNK1D (103018427): casein kinase 1 delta [K08959; EC 2.7.11.1]
* CSNK1E (103005963): casein kinase 1 epsilon [K08960; EC 2.7.11.1]
* TEAD2 (103000959): TEA domain transcription factor 2 [K09448]
* TEAD1 (103008912): TEA domain transcription factor 1 [K09448]
* TEAD3 (103014365): TEA domain transcription factor 3 [K09448]
* TEAD4 (103017884): TEA domain transcription factor 4 [K09448]
* AREG (103002922): amphiregulin [K09782]
* RASSF1 (103013204): Ras association domain family member 1 [K09850]
* RASSF6 (103008742): Ras association domain-containing protein 6 [K09854]
* BBC3 (103003912): Bcl-2-binding component 3 [K10132]
* TP73 (103002230): tumor protein p73 [K10148]
* CCND2 (103002964): cyclin D2 [K10151]
* CCND3 (103007761): cyclin D3 [K10152]
* DLG4 (103001428): discs large MAGUK scaffold protein 4 [K11828]
* DLG2 (103008780): discs large MAGUK scaffold protein 2 [K12075]
* DLG1 (103001527): discs large MAGUK scaffold protein 1 [K12076]
* TGFB1 (103002687): transforming growth factor beta 1 [K13375]
* TGFB2 (103001453): transforming growth factor beta 2 [K13376]
* TGFB3 (103001029): transforming growth factor beta 3 [K13377]
* BMPR1B (103017850): bone morphogenetic protein receptor type 1B [K13578; EC 2.7.11.30]
* BIRC3 (103006934): baculoviral IAP repeat containing 3 [K16060]
* BIRC2 (103007434): baculoviral IAP repeat containing 2 [K16060]
* AFP (103009326): alpha-fetoprotein [K16144]
* SCRIB (103005200): scribbled planar cell polarity protein [K16175]
* YWHAQ (103003945): tyrosine 3-monooxygenase/tryptophan 5-monooxygenase activation protein theta [K16197]
* YWHAZ (103004481): tyrosine 3-monooxygenase/tryptophan 5-monooxygenase activation protein zeta [K16197]
* YWHAB (103007341): tyrosine 3-monooxygenase/tryptophan 5-monooxygenase activation protein beta [K16197]
* 103010322: 14-3-3 protein beta/alpha-like [K16197]
* YWHAH (103007429): tyrosine 3-monooxygenase/tryptophan 5-monooxygenase activation protein eta [K16198]
* 103011078: 14-3-3 protein gamma-A-like [K16198]
* YWHAG (103016364): tyrosine 3-monooxygenase/tryptophan 5-monooxygenase activation protein gamma [K16198]
* BMP6 (103006553): bone morphogenetic protein 6 [K16620]
* BMP7 (103010700): bone morphogenetic protein 7 [K16621]
* 103000722: bone morphogenetic protein 8A-like [K16622]
* LOC103008528 (103008528): bone morphogenetic protein 8 [K16622]
* 103014954: bone morphogenetic protein 8A-like [K16622]
* BMP8B (103015222): bone morphogenetic protein 8b [K16622]
* LOC103020685 (103020685): bone morphogenetic protein 8B-like [K16622]
* CRB2 (103013429): protein crumbs [K16681]
* CRB1 (103020353): protein crumbs [K16681]
* WTIP (102999473): Wilms tumor 1 interacting protein [K16682]
* AJUBA (103006288): ajuba LIM protein [K16682]
* LIMD1 (103008009): LIM domains containing 1 [K16682]
* NF2 (103007813): neurofibromin 2 [K16684]
* WWC1 (103013597): protein KIBRA [K16685]
* SAV1 (102998764): scaffold protein salvador [K16686]
* YAP1 (103006631): transcriptional coactivator YAP1 [K16687]
* SOX2 (103008627): SRY-box 2 [K16796]
* GLI2 (103007078): GLI family zinc finger 2 [K16798]
* AMOT (103014496): angiomotin [K16819]
* WWTR1 (103005666): WW domain-containing transcription regulator protein 1 [K16820]
* FRMD1 (103000859): FERM domain-containing protein 1 [K16821]
* FRMD6 (103004377): FERM domain-containing protein 6 [K16822]
* TP53BP2 (103010522): tumor protein p53 binding protein 2 [K16823]
* ID2 (103007840): inhibitor of DNA binding 2, HLH protein [K17693]
* FGF1 (103018997): fibroblast growth factor 1 [K18496]
* PRKCZ (103004909): protein kinase C zeta [K18952; EC 2.7.11.13]
* SMAD7 (103006574): SMAD family member 7 [K19631]
* GDF6 (103010802): growth differentiation factor 6 [K20012]
* 103004708: uncharacterized LOC103004708 [K20013]
* DLG3 (103012048): discs large MAGUK scaffold protein 3 [K21098]
* BMP2 (103004284): bone morphogenetic protein 2 [K21283]
* SMAD3 (103019152): SMAD family member 3 [K23605]
* DLG5 (103019871): discs large protein 5 [K24050]
